Valine, leucine and isoleucine degradation - Haliotis rubra (blacklip abalone)
KEGG pathway hrj00280
Organism: Haliotis rubra (blacklip abalone) (Eukaryotes > Animals > other Protostomes > Mollusks)
Projected from a reference pathway through KEGG orthologs, so not all of it need apply to this organism.
Class: Metabolism > Amino acid metabolism

Leucine degradation, leucine => acetoacetate + acetyl-CoA (module M00036, complete in this genome):
(1) L-Leucine <=> 4-Methyl-2-oxopentanoate. L-Leucine + 2-Oxoglutarate <=> 4-Methyl-2-oxopentanoate + L-Glutamate (R01090, EC 2.6.1.42). Catalysed by branched-chain amino acid aminotransferase: 124275701.
(2) 4-Methyl-2-oxopentanoate + Enzyme N6-(lipoyl)lysine => [Dihydrolipoyllysine-residue (2-methylpropanoyl)transferase] S-(3-methylbutanoyl)dihydrolipoyllysine. 4-Methyl-2-oxopentanoate + Thiamin diphosphate <=> 3-Methyl-1-hydroxybutyl-ThPP + CO2 (R07601, EC 1.2.4.4). Catalysed by 2-oxoisovalerate dehydrogenase E1 component subunit alpha: 124264451; 2-oxoisovalerate dehydrogenase E1 component subunit beta: 124259341. Then: 3-Methyl-1-hydroxybutyl-ThPP + Enzyme N6-(lipoyl)lysine <=> [Dihydrolipoyllysine-residue (2-methylpropanoyl)transferase] S-(3-methylbutanoyl)dihydrolipoyllysine + Thiamin diphosphate (R07602, EC 1.2.4.4). Catalysed by 2-oxoisovalerate dehydrogenase E1 component subunit alpha: 124264451; 2-oxoisovalerate dehydrogenase E1 component subunit beta: 124259341.
(3) [Dihydrolipoyllysine-residue (2-methylpropanoyl)transferase] S-(3-methylbutanoyl)dihydrolipoyllysine => 3-Methylbutanoyl-CoA + Enzyme N6-(dihydrolipoyl)lysine. 3-Methylbutanoyl-CoA + Enzyme N6-(dihydrolipoyl)lysine <=> CoA + [Dihydrolipoyllysine-residue (2-methylpropanoyl)transferase] S-(3-methylbutanoyl)dihydrolipoyllysine (R04097, EC 2.3.1.168). Catalysed by 2-oxoisovalerate dehydrogenase E2 component (dihydrolipoyl transacylase): 124258185.
(4) Enzyme N6-(dihydrolipoyl)lysine => Enzyme N6-(lipoyl)lysine. Enzyme N6-(dihydrolipoyl)lysine + NAD+ <=> Enzyme N6-(lipoyl)lysine + NADH + H+ (R07618, EC 1.8.1.4). Catalysed by dihydrolipoyl dehydrogenase: 124254673.
(5) From the product of step 3: 3-Methylbutanoyl-CoA => 3-Methylcrotonyl-CoA. 3-Methylbutanoyl-CoA + FAD <=> 3-Methylcrotonyl-CoA + FADH2 (R04095, EC 1.3.8.4, 1.3.8.7). Catalysed by acyl-CoA dehydrogenase: 124257509; isovaleryl-CoA dehydrogenase: 124289401.
(6) 3-Methylcrotonyl-CoA => 3-Methylglutaconyl-CoA. ATP + 3-Methylcrotonyl-CoA + HCO3- <=> ADP + Orthophosphate + 3-Methylglutaconyl-CoA (R04138, EC 6.4.1.4). Catalysed by 3-methylcrotonyl-CoA carboxylase alpha subunit: 124260819; 3-methylcrotonyl-CoA carboxylase beta subunit: 124285899, 124286285.
(7) 3-Methylglutaconyl-CoA <=> (S)-3-Hydroxy-3-methylglutaryl-CoA. (S)-3-Hydroxy-3-methylglutaryl-CoA <=> 3-Methylglutaconyl-CoA + H2O (R02085, EC 4.2.1.18). Catalysed by methylglutaconyl-CoA hydratase: 124288377.
(8) (S)-3-Hydroxy-3-methylglutaryl-CoA => Acetoacetate. (S)-3-Hydroxy-3-methylglutaryl-CoA <=> Acetyl-CoA + Acetoacetate (R01360, EC 4.1.3.4). Catalysed by hydroxymethylglutaryl-CoA lyase: 124259028.

Propanoyl-CoA metabolism, propanoyl-CoA => succinyl-CoA (module M00741, complete in this genome):
(1) Propanoyl-CoA => (S)-Methylmalonyl-CoA. ATP + Propanoyl-CoA + HCO3- <=> ADP + Orthophosphate + (S)-Methylmalonyl-CoA (R01859, EC 6.4.1.3). Catalysed by propionyl-CoA carboxylase alpha subunit: 124273260; propionyl-CoA carboxylase beta subunit: 124262142.
(2) (S)-Methylmalonyl-CoA <=> (R)-Methylmalonyl-CoA. (R)-Methylmalonyl-CoA <=> (S)-Methylmalonyl-CoA (R02765, EC 5.1.99.1). Catalysed by methylmalonyl-CoA/ethylmalonyl-CoA epimerase: 124253380.
(3) (R)-Methylmalonyl-CoA <=> Succinyl-CoA (R00833, EC 5.4.99.2). Catalysed by methylmalonyl-CoA mutase: 124283386.

Further reactions:
* 3-Methyl-2-oxobutanoic acid + Thiamin diphosphate => 2-Methyl-1-hydroxypropyl-ThPP. 3-Methyl-2-oxobutanoic acid + Thiamin diphosphate <=> 2-Methyl-1-hydroxypropyl-ThPP + CO2 (R07599, EC 1.2.4.4). Catalysed by 2-oxoisovalerate dehydrogenase E1 component subunit alpha: 124264451; 2-oxoisovalerate dehydrogenase E1 component subunit beta: 124259341.
* 2-Methyl-1-hydroxypropyl-ThPP + Enzyme N6-(lipoyl)lysine <=> [Dihydrolipoyllysine-residue (2-methylpropanoyl)transferase] S-(2-methylpropanoyl)dihydrolipoyllysine + Thiamin diphosphate (R07600, EC 1.2.4.4). Catalysed by 2-oxoisovalerate dehydrogenase E1 component subunit alpha: 124264451; 2-oxoisovalerate dehydrogenase E1 component subunit beta: 124259341.
* (S)-3-Methyl-2-oxopentanoic acid + Thiamin diphosphate => 2-Methyl-1-hydroxybutyl-ThPP. (S)-3-Methyl-2-oxopentanoic acid + Thiamin diphosphate <=> 2-Methyl-1-hydroxybutyl-ThPP + CO2 (R07603, EC 1.2.4.4). Catalysed by 2-oxoisovalerate dehydrogenase E1 component subunit alpha: 124264451; 2-oxoisovalerate dehydrogenase E1 component subunit beta: 124259341.
* Enzyme N6-(lipoyl)lysine + 2-Methyl-1-hydroxybutyl-ThPP => [Dihydrolipoyllysine-residue (2-methylpropanoyl)transferase] S-(2-methylbutanoyl)dihydrolipoyllysine + Thiamin diphosphate. 2-Methyl-1-hydroxybutyl-ThPP + Enzyme N6-(lipoyl)lysine <=> [Dihydrolipoyllysine-residue (2-methylpropanoyl)transferase] S-(2-methylbutanoyl)dihydrolipoyllysine + Thiamin diphosphate (R07604, EC 1.2.4.4). Catalysed by 2-oxoisovalerate dehydrogenase E1 component subunit alpha: 124264451; 2-oxoisovalerate dehydrogenase E1 component subunit beta: 124259341.
* [Dihydrolipoyllysine-residue (2-methylpropanoyl)transferase] S-(2-methylbutanoyl)dihydrolipoyllysine => (S)-2-Methylbutanoyl-CoA + Enzyme N6-(dihydrolipoyl)lysine. (S)-2-Methylbutanoyl-CoA + Enzyme N6-(dihydrolipoyl)lysine <=> CoA + [Dihydrolipoyllysine-residue (2-methylpropanoyl)transferase] S-(2-methylbutanoyl)dihydrolipoyllysine (R03174, EC 2.3.1.168). Catalysed by 2-oxoisovalerate dehydrogenase E2 component (dihydrolipoyl transacylase): 124258185.
* (S)-2-Methylbutanoyl-CoA => 2-Methylbut-2-enoyl-CoA. (S)-2-Methylbutanoyl-CoA + Acceptor <=> 2-Methylbut-2-enoyl-CoA + Reduced acceptor (R03172, EC 1.3.8.1, 1.3.8.5, 1.3.8.7). Catalysed by butyryl-CoA dehydrogenase: 124290705; acyl-CoA dehydrogenase: 124257509; short-chain 2-methylacyl-CoA dehydrogenase: 124274560.
* 2-Methylbut-2-enoyl-CoA => (2S,3S)-3-Hydroxy-2-methylbutanoyl-CoA. (2S,3S)-3-Hydroxy-2-methylbutanoyl-CoA <=> 2-Methylbut-2-enoyl-CoA + H2O (R04204, EC 4.2.1.17). Catalysed by enoyl-CoA hydratase: 124277943; enoyl-CoA hydratase / 3-hydroxyacyl-CoA dehydrogenase / 3,2-trans-enoyl-CoA isomerase: 124258930; enoyl-CoA hydratase / long-chain 3-hydroxyacyl-CoA dehydrogenase: 124279900.
* (2S,3S)-3-Hydroxy-2-methylbutanoyl-CoA <=> 2-Methylacetoacetyl-CoA. (2S,3S)-3-Hydroxy-2-methylbutanoyl-CoA + NAD+ <=> 2-Methylacetoacetyl-CoA + NADH + H+ (R04203, EC 1.1.1.178, 1.1.1.35). Catalysed by 3-hydroxyacyl-CoA dehydrogenase: 124291787; enoyl-CoA hydratase / 3-hydroxyacyl-CoA dehydrogenase / 3,2-trans-enoyl-CoA isomerase: 124258930; 3-hydroxyacyl-CoA dehydrogenase / 3-hydroxy-2-methylbutyryl-CoA dehydrogenase: 124253271.
* 2-Methylacetoacetyl-CoA => Propanoyl-CoA + Acetyl-CoA. Propanoyl-CoA + Acetyl-CoA <=> CoA + 2-Methylacetoacetyl-CoA (R00927, EC 2.3.1.16). Catalysed by acetyl-CoA acyltransferase 2: 124286897; acetyl-CoA acyltransferase: 124279912; acetyl-CoA acyltransferase 1: 124264492.
* Acetyl-CoA <=> Acetoacetyl-CoA. 2 Acetyl-CoA <=> CoA + Acetoacetyl-CoA (R00238, EC 2.3.1.16, 2.3.1.9). Catalysed by acetyl-CoA C-acetyltransferase: 124263367, 124260161; acetyl-CoA acyltransferase 2: 124286897; acetyl-CoA acyltransferase: 124279912; acetyl-CoA acyltransferase 1: 124264492.
* Acetyl-CoA + Acetoacetyl-CoA => (S)-3-Hydroxy-3-methylglutaryl-CoA. (S)-3-Hydroxy-3-methylglutaryl-CoA + CoA <=> Acetyl-CoA + H2O + Acetoacetyl-CoA (R01978, EC 2.3.3.10). Catalysed by hydroxymethylglutaryl-CoA synthase: 124274509.
* [Dihydrolipoyllysine-residue (2-methylpropanoyl)transferase] S-(2-methylpropanoyl)dihydrolipoyllysine => 2-Methylpropanoyl-CoA + Enzyme N6-(dihydrolipoyl)lysine. 2-Methylpropanoyl-CoA + Enzyme N6-(dihydrolipoyl)lysine <=> CoA + [Dihydrolipoyllysine-residue (2-methylpropanoyl)transferase] S-(2-methylpropanoyl)dihydrolipoyllysine (R02662, EC 2.3.1.168). Catalysed by 2-oxoisovalerate dehydrogenase E2 component (dihydrolipoyl transacylase): 124258185.
* 2-Methylpropanoyl-CoA => 2-Methylprop-2-enoyl-CoA. 2-Methylpropanoyl-CoA + Acceptor <=> 2-Methylprop-2-enoyl-CoA + Reduced acceptor (R02661, EC 1.3.8.1, 1.3.8.5, 1.3.8.7). Catalysed by butyryl-CoA dehydrogenase: 124290705; acyl-CoA dehydrogenase: 124257509; short-chain 2-methylacyl-CoA dehydrogenase: 124274560.
* 2-Methylprop-2-enoyl-CoA => (S)-3-Hydroxyisobutyryl-CoA. 2-Methylprop-2-enoyl-CoA + H2O <=> (S)-3-Hydroxyisobutyryl-CoA (R04224, EC 4.2.1.17). Catalysed by enoyl-CoA hydratase: 124277943; enoyl-CoA hydratase / 3-hydroxyacyl-CoA dehydrogenase / 3,2-trans-enoyl-CoA isomerase: 124258930; enoyl-CoA hydratase / long-chain 3-hydroxyacyl-CoA dehydrogenase: 124279900.
* (S)-3-Hydroxyisobutyryl-CoA => (S)-3-Hydroxyisobutyrate. (S)-3-Hydroxyisobutyryl-CoA + H2O <=> CoA + (S)-3-Hydroxyisobutyrate (R05064, EC 3.1.2.4). Catalysed by 3-hydroxyisobutyryl-CoA hydrolase: 124287677.
* (S)-3-Hydroxyisobutyrate <=> (S)-Methylmalonate semialdehyde. (S)-3-Hydroxyisobutyrate + NAD+ <=> (S)-Methylmalonate semialdehyde + NADH + H+ (R05066, EC 1.1.1.31). Catalysed by 3-hydroxyisobutyrate dehydrogenase: 124259562.
* (S)-Methylmalonate semialdehyde => Methylmalonate. (S)-Methylmalonate semialdehyde + NAD+ + H2O <=> Methylmalonate + NADH + H+ (R03869, EC 1.2.1.3). Catalysed by aldehyde dehydrogenase (NAD+): 124253059, 124288952, 124266422, 124267498, 124262282; aldehyde dehydrogenase family 9 member A1: 124264878; aldehyde dehydrogenase family 7 member A1: 124268093.
* Methylmalonate => (R)-Methylmalonyl-CoA. Methylmalonate + CoA + ATP <=> (R)-Methylmalonyl-CoA + AMP + Diphosphate (R03383, EC 6.2.1.-). Catalysed by malonyl-CoA/methylmalonyl-CoA synthetase: 124283485.
* 3-Methylcrotonyl-CoA <=> 3-Hydroxyisovaleryl-CoA. 3-Hydroxyisovaleryl-CoA <=> 3-Methylcrotonyl-CoA + H2O (R04137, EC 4.2.1.17). Catalysed by enoyl-CoA hydratase: 124277943; enoyl-CoA hydratase / 3-hydroxyacyl-CoA dehydrogenase / 3,2-trans-enoyl-CoA isomerase: 124258930; enoyl-CoA hydratase / long-chain 3-hydroxyacyl-CoA dehydrogenase: 124279900.
* Acetoacetate <=> Acetoacetyl-CoA. Succinyl-CoA + Acetoacetate <=> Succinate + Acetoacetyl-CoA (R00410, EC 2.8.3.5). Catalysed by 3-oxoacid CoA-transferase: 124254962.
* Acetoacetate => Acetoacetyl-CoA. ATP + Acetoacetate + CoA <=> AMP + Diphosphate + Acetoacetyl-CoA (R01357, EC 6.2.1.16). Catalysed by acetoacetyl-CoA synthetase: 124263282, 124263471.
* L-Valine <=> 3-Methyl-2-oxobutanoic acid. L-Valine + 2-Oxoglutarate <=> 3-Methyl-2-oxobutanoic acid + L-Glutamate (R01214, EC 2.6.1.42). Catalysed by branched-chain amino acid aminotransferase: 124275701.
* (R)-3-Amino-2-methylpropanoate <=> 2-Methyl-3-oxopropanoate. (R)-3-Amino-2-methylpropanoate + Pyruvate <=> 2-Methyl-3-oxopropanoate + L-Alanine (R02050, EC 2.6.1.40). Catalysed by alanine-glyoxylate transaminase / (R)-3-amino-2-methylpropionate-pyruvate transaminase: 124268418, 124268442.
* 2-Methyl-3-oxopropanoate => Propanoyl-CoA. 2-Methyl-3-oxopropanoate + CoA + NAD+ <=> Propanoyl-CoA + CO2 + NADH + H+ (R00922, EC 1.2.1.27). Catalysed by malonate-semialdehyde dehydrogenase (acetylating) / methylmalonate-semialdehyde dehydrogenase: 124289451.
* L-Isoleucine => (S)-3-Methyl-2-oxopentanoic acid. L-Isoleucine + H2O + Oxygen <=> (S)-3-Methyl-2-oxopentanoic acid + Ammonia + Hydrogen peroxide (R02197, EC 1.4.3.2). Catalysed by L-amino-acid oxidase: 124276867, 124288113, 124288116, 124291771, 124291796, 124281648, 124262556.
* L-Isoleucine <=> (S)-3-Methyl-2-oxopentanoic acid. L-Isoleucine + 2-Oxoglutarate <=> (S)-3-Methyl-2-oxopentanoic acid + L-Glutamate (R02199, EC 2.6.1.42). Catalysed by branched-chain amino acid aminotransferase: 124275701.
* L-3-Aminoisobutanoate <=> (S)-Methylmalonate semialdehyde. L-3-Aminoisobutanoate + 2-Oxoglutarate <=> (S)-Methylmalonate semialdehyde + L-Glutamate (R04188, EC 2.6.1.22). Catalysed by 4-aminobutyrate aminotransferase / (S)-3-amino-2-methylpropionate transaminase: 124261384.

Modules complete in this genome:
* Leucine degradation, leucine => acetoacetate + acetyl-CoA (M00036)
* Propanoyl-CoA metabolism, propanoyl-CoA => succinyl-CoA (M00741)
